One subsystem of EMBL GEMs Mycobacterium triplex DSM 44626, a genome-scale metabolic model of Mycobacterium triplex DSM 44626: 19 reactions and 16 genes.
The model file names no subsystems; reactions are grouped by the subsystem or pathway that their identifiers have in BiGG, VMH, KEGG or MetaCyc, so a group may be only a fragment of its pathway.

1. Calcium (Ca+2) transport out via proton antiport (periplasm)
   Calcium [cytosol] + H+ [periplasm] => H+ [cytosol] + Calcium [periplasm]
   Genes: WP_036465689.1

2. Chloride transport out via proton antiport (2:1) (periplasm)
   H+ [cytosol] + 2 Chloride [periplasm] => 2 Chloride [cytosol] + H+ [periplasm]
   Genes: WP_036472021.1

3. Cobalt (Co+2) ABC transporter (periplasm)
   ATP [cytosol] + Co2+ [cytosol] + H2O [cytosol] => ADP [cytosol] + H+ [cytosol] + Phosphate [cytosol] + Co2+ [periplasm]
   Genes: WP_051641473.1

4. FMNH2-dependent monooxygenase, EC 1.14.14.5
   Reduced FMN + Isethionic acid + O2 => FMN + Glycolaldehyde + H+ + H2O + Sulfite  (cytosol)
   Genes: WP_036472086.1

5. FMNH2-dependent monooxygenase (methanesulfonate), EC 1.14.14.5
   Reduced FMN + Methanesulfonate + O2 => Formaldehyde + FMN + H+ + H2O + Sulfite  (cytosol)
   Genes: WP_036472086.1

6. FMNH2-dependent monooxygenase (ethanesulfonate)
   Ethanesulfonate + Reduced FMN + O2 => Acetaldehyde + FMN + H+ + H2O + Sulfite  (cytosol)
   Genes: WP_036472086.1

7. FMNH2-dependent monooxygenase (butanesulfonate), EC 1.14.14.5
   Butanesulfonate + Reduced FMN + O2 => Butanal + FMN + H+ + H2O + Sulfite  (cytosol)
   Genes: WP_036472086.1

8. Iron (II) transport via ABC system (periplasm)
   ATP [cytosol] + H2O [cytosol] + Fe2+ [periplasm] => ADP [cytosol] + Fe2+ [cytosol] + H+ [cytosol] + Phosphate [cytosol]
   Genes: WP_036465780.1 or WP_036470414.1

9. Iron (II) transport in via proton symport (periplasm)
   Fe2+ [periplasm] + H+ [periplasm] => Fe2+ [cytosol] + H+ [cytosol]
   Genes: WP_036471388.1

10. Enterochelin transport (secretion periplasm)
   Enterochelin [periplasm] + H+ [periplasm] => H+ [cytosol] + Enterochelin [extracellular space]
   Genes: WP_036471384.1

11. Ferroxidase, EC 1.16.3.1
   4 Fe2+ + 4 H+ + O2 => 4 Fe3+ + 2 H2O  (periplasm)
   Genes: WP_036471545.1

12. Magnesium (Mg+2) ABC transporter (ubtake, periplasm), EC 3.6.3.2
   ATP [cytosol] + H2O [cytosol] + Magnesium [periplasm] => ADP [cytosol] + H+ [cytosol] + Magnesium [cytosol] + Phosphate [cytosol]
   Genes: WP_036469111.1 or WP_036470826.1

13. Sodium transport out via proton antiport (cytoplasm to periplasm)
   Sodium [cytosol] + H+ [periplasm] => H+ [cytosol] + Sodium [periplasm]
   Genes: WP_036469501.1 or WP_036472317.1

14. Ammonia reversible transport (periplasm)
   Ammonium [periplasm] <=> Ammonium [cytosol]
   Genes: none (spontaneous)

15. Nickle (Ni+2) transport out via proton antiport (periplasm)
   Nickel [cytosol] + H+ [periplasm] => H+ [cytosol] + Nickel [periplasm]

16. NO transport (diffusion)
   Nitric oxide [periplasm] <=> Nitric oxide [cytosol]
   Genes: none (spontaneous)

17. O2 transport via diffusion (periplasm)
   O2 [periplasm] <=> O2 [cytosol]
   Genes: none (spontaneous)

18. Potassium transport in via proton symport (periplasm)
   H+ [periplasm] + Potassium [periplasm] => H+ [cytosol] + Potassium [cytosol]
   Genes: WP_036467386.1 or WP_036468288.1 or WP_036472823.1

19. Potassium transport out via proton antiport (periplasm)
   Potassium [cytosol] + H+ [periplasm] => H+ [cytosol] + Potassium [periplasm]
   Genes: WP_036472823.1

Genes: WP_036465689.1, WP_036472021.1, WP_051641473.1, WP_036472086.1, WP_036465780.1, WP_036470414.1, WP_036471388.1, WP_036471384.1, WP_036471545.1, WP_036467386.1, WP_036468288.1, WP_036472823.1, WP_036469111.1, WP_036470826.1, WP_036469501.1, WP_036472317.1

Subsystem: Inorganic Ion Transport and Metabolism